L-tyrosine biosynthesis in Sphaerosporella brunnea

Class: Amino-acid biosynthesis. Proteins placed by automatic annotation (unreviewed entries).

Sub-pathway: (4-hydroxyphenyl)pyruvate from prephenate (NADP(+) route)
Step 1 of 1: prephenate dehydrogenase (NADP(+)) (EC 1.3.1.13). Genes: FN846DRAFT_786507 (A0A5J5EF71)
  prephenate + NADP(+) = 3-(4-hydroxyphenyl)pyruvate + CO2 + NADPH [RHEA:21640]
